TCA cycle: orthologous groups in bacteria and archaea

Protein families (COGs) that take part:

- GltA (COG0372): Citrate synthase; EC 2.3.3.16. Reaction: oxaloacetate + acetyl-CoA + H2O = citrate + CoA + H(+). Category: Energy production and conversion. Found in 1863 of 2296 genomes (most in Gammaproteobacteria 306, Alphaproteobacteria 292, Actinomycetota 239, Bacteroidota 171). PMID:25211225. PDB 3TQG
- AcnA (COG1048): Aconitase A; EC 4.2.1.3. Reaction: citrate = D-threo-isocitrate. Category: Energy production and conversion. Found in 1688 of 2296 genomes (most in Alphaproteobacteria 275, Actinomycetota 234, Gammaproteobacteria 230, Bacteroidota 170). PDB 1ACO
- AcnB (COG1049): Aconitase B; EC 4.2.1.3. Reaction: citrate = D-threo-isocitrate. Category: Energy production and conversion. Found in 580 of 2296 genomes (most in Gammaproteobacteria 256, Betaproteobacteria 124, Cyanobacteriota 68, Bacteroidota 35). PDB 1L5J
- Icd (COG0538): Isocitrate dehydrogenase; EC 1.1.1.42. Reaction: D-threo-isocitrate + NADP(+) = 2-oxoglutarate + CO2 + NADPH. Category: Energy production and conversion. Found in 1301 of 2296 genomes (most in Alphaproteobacteria 247, Gammaproteobacteria 208, Actinomycetota 137, Betaproteobacteria 133). PDB 1IDD
- IcdM (COG2838): Isocitrate dehydrogenase; EC 1.1.1.42. Reaction: D-threo-isocitrate + NADP(+) = 2-oxoglutarate + CO2 + NADPH. Category: Energy production and conversion. Found in 575 of 2296 genomes (most in Gammaproteobacteria 124, Bacteroidota 109, Actinomycetota 101, Betaproteobacteria 69). PDB 1ITW
- LeuB (COG0473): Isocitrate dehydrogenase; EC 1.1.1.42. Reaction: D-threo-isocitrate + NADP(+) = 2-oxoglutarate + CO2 + NADPH. Category: Energy production and conversion. Found in 1959 of 2296 genomes (most in Gammaproteobacteria 307, Alphaproteobacteria 284, Actinomycetota 236, Betaproteobacteria 161). PDB 1GC9
- SucA (COG0567): 2-oxoglutarate dehydrogenase complex, dehydrogenase (E1) component; EC 1.2.4.2. Reaction: N(6)-[(R)-lipoyl]-L-lysyl-[protein] + 2-oxoglutarate + H(+) = N(6)-[(R)-S(8)-succinyldihydrolipoyl]-L-lysyl-[protein] + CO2. Category: Energy production and conversion. Found in 1359 of 2296 genomes (most in Gammaproteobacteria 298, Alphaproteobacteria 288, Actinomycetota 220, Bacteroidota 165). PDB 2JGD
- SucD (COG0074): Succinyl-CoA synthetase, alpha subunit; EC 6.2.1.5. Reaction: succinate + ATP + CoA = succinyl-CoA + ADP + phosphate. Category: Energy production and conversion. Found in 1797 of 2296 genomes (most in Gammaproteobacteria 323, Alphaproteobacteria 279, Actinomycetota 224, Bacteroidota 170). PDB 1CQI
- SucC (COG0045): Succinyl-CoA synthetase, beta subunit; EC 6.2.1.5. Reaction: succinate + ATP + CoA = succinyl-CoA + ADP + phosphate. Category: Energy production and conversion. Found in 1750 of 2296 genomes (most in Gammaproteobacteria 320, Alphaproteobacteria 278, Actinomycetota 217, Bacteroidota 167). PDB 1SCU
- SdhA (COG1053): Succinate dehydrogenase, flavoprotein subunit; EC 1.3.5.1. Reaction: a quinone + succinate = fumarate + a quinol. Category: Energy production and conversion. Found in 1922 of 2296 genomes (most in Gammaproteobacteria 315, Alphaproteobacteria 282, Actinomycetota 245, Bacteroidota 186). PDB 1KF6
- SdhB/FrdB (COG0479): Succinate dehydrogenase, Fe-S protein subunit; EC 1.3.5.1. Reaction: a quinone + succinate = fumarate + a quinol. Category: Energy production and conversion. Found in 1781 of 2296 genomes (most in Gammaproteobacteria 309, Alphaproteobacteria 280, Actinomycetota 233, Bacteroidota 187). PDB 6LUM
- TtdA (COG1951): Fumarate hydratase class I, N-terminal domain; EC 4.2.1.2. Reaction: (S)-malate = fumarate + H2O. Category: Energy production and conversion. Found in 1151 of 2296 genomes (most in Gammaproteobacteria 237, Betaproteobacteria 145, Alphaproteobacteria 135, Clostridia 129). PMID:15613473. PDB 5L2R
- FumA (COG1838): Fumarate hydratase class I, C-terminal domain; EC 4.2.1.2. Reaction: (S)-malate = fumarate + H2O. Category: Energy production and conversion. Found in 1153 of 2296 genomes (most in Gammaproteobacteria 237, Betaproteobacteria 145, Alphaproteobacteria 135, Clostridia 130). PDB 5L2R
- FumC (COG0114): Fumarase hydratase, class II; EC 4.2.1.2. Reaction: (S)-malate = fumarate + H2O. Category: Energy production and conversion. Found in 1497 of 2296 genomes (most in Alphaproteobacteria 266, Gammaproteobacteria 253, Actinomycetota 221, Bacteroidota 160). PDB 1KQ7
- Mdh (COG0039): Malate dehydrogenase; EC 1.1.1.37. Reaction: (S)-malate + NAD(+) = oxaloacetate + NADH + H(+). Category: Energy production and conversion. Found in 1860 of 2296 genomes (most in Alphaproteobacteria 273, Gammaproteobacteria 256, Actinomycetota 215, Bacteroidota 180). PDB 4WLO
- AllD (COG2055): Malate dehydrogenase; EC 1.1.1.37. Reaction: (S)-malate + NAD(+) = oxaloacetate + NADH + H(+). Category: Energy production and conversion. Found in 652 of 2296 genomes (most in Alphaproteobacteria 162, Gammaproteobacteria 97, Bacteroidota 66, Actinomycetota 47). PDB 1NXU
